Menaquinone biosynthesis in Viridibacillus arenosi FSL R5-213

Class: Quinol/quinone metabolism. Proteins placed by automatic annotation (unreviewed entries).

Sub-pathway: menaquinol from 1,4-dihydroxy-2-naphthoate
Step 1 of 2: 1,4-dihydroxy-2-naphthoate polyprenyltransferase (EC 2.5.1.74). Genes: menA (C176_13822, W4ESK4)
  an all-trans-polyprenyl diphosphate + 1,4-dihydroxy-2-naphthoate + H(+) = a 2-demethylmenaquinol + CO2 + diphosphate [RHEA:26478]
Step 2 of 2: demethylmenaquinone methyltransferase (EC 2.1.1.163). Genes: menG (C176_20629, W4EKQ5)
  a 2-demethylmenaquinol + S-adenosyl-L-methionine = a menaquinol + S-adenosyl-L-homocysteine + H(+) [RHEA:42640]

Not placed at a step:
Member: o-succinylbenzoate synthase (EC 4.2.1.113). Genes: menC (C176_19754, W4EL91), menC (C176_13332, W4ERJ7)
  (1R,6R)-6-hydroxy-2-succinyl-cyclohexa-2,4-diene-1-carboxylate = 2-succinylbenzoate + H2O [RHEA:10196]
Member: o-succinylbenzoate--CoA ligase (EC 6.2.1.26). Genes: menE (C176_17027, W4ERQ9)
  2-succinylbenzoate + ATP + CoA = 2-succinylbenzoyl-CoA + AMP + diphosphate [RHEA:17009]
Member: 2-succinyl-5-enolpyruvyl-6-hydroxy-3-cyclohexene-1-carboxylic-acid synthase (EC 2.2.1.9). Genes: menD (C176_17042, W4EQ44)
  isochorismate + 2-oxoglutarate + H(+) = 5-enolpyruvoyl-6-hydroxy-2-succinyl-cyclohex-3-ene-1-carboxylate + CO2 [RHEA:25593]
Member: 2-succinyl-6-hydroxy-2,4-cyclohexadiene-1-carboxylate synthase (EC 4.2.99.20). Genes: menH (C176_17037, W4ER16)
  5-enolpyruvoyl-6-hydroxy-2-succinyl-cyclohex-3-ene-1-carboxylate = (1R,6R)-6-hydroxy-2-succinyl-cyclohexa-2,4-diene-1-carboxylate + pyruvate [RHEA:25597]
Member: 1,4-dihydroxy-2-naphthoyl-CoA synthase (EC 4.1.3.36). Genes: menB (C176_17032, W4EQ57)
  2-succinylbenzoyl-CoA + H(+) = 1,4-dihydroxy-2-naphthoyl-CoA + H2O [RHEA:26562]
